Organism: Mus musculus (translated from human by orthology)

Regulation collected from pathway and interaction resources:
- Nr1h4 (Bile acid receptor) induces transcription of [this gene product] [GEREDB, KEGG, NTNU.Curated, SIGNOR, TRRUST, DoRothEA confidence A; PMID 14527955, 20422497]
- Ppara (Peroxisome proliferator-activated receptor alpha) induces transcription of [this gene product] [GEREDB, NTNU.Curated; PMID 12381268, 24122873]
- Binding partners, no direction known: Bfar [KEGG]

Target: Abcb4
Identifier: P21440
Protein name: Phosphatidylcholine translocator ABCB4